# Fatty acid degradation - Ochotona curzoniae (black-lipped pika)
KEGG pathway ocz00071
Organism: Ochotona curzoniae (black-lipped pika) (Eukaryotes > Animals > Mammals > Lagomorpha)
The steps and any description are KEGG's general ones. This genome's genes are matched to them by orthology.
Class: Metabolism > Lipid metabolism

[beta-Oxidation (module M00087, complete in this genome)]
Step 1: Palmitoyl-CoA => trans-Hexadec-2-enoyl-CoA. Palmitoyl-CoA + FAD <=> trans-Hexadec-2-enoyl-CoA + FADH2 (R01279, EC 1.3.3.6, 1.3.8.7, 1.3.8.8, 1.3.8.9). Catalysed by acyl-CoA oxidase: ACOX3 (121146652), ACOX1 (121162555); acyl-CoA dehydrogenase: ACADM (121161048); long-chain-acyl-CoA dehydrogenase: ACADL (121159446); very long chain acyl-CoA dehydrogenase: ACADVL (121169699).
Step 2: trans-Hexadec-2-enoyl-CoA <=> (S)-3-Hydroxyhexadecanoyl-CoA. (S)-3-Hydroxyhexadecanoyl-CoA <=> trans-Hexadec-2-enoyl-CoA + H2O (R04738, EC 4.2.1.17). Catalysed by enoyl-CoA hydratase: ECHS1 (121164038); enoyl-CoA hydratase / 3-hydroxyacyl-CoA dehydrogenase / 3,2-trans-enoyl-CoA isomerase: EHHADH (121171334); enoyl-CoA hydratase / long-chain 3-hydroxyacyl-CoA dehydrogenase: HADHA (121164735).
Step 3: (S)-3-Hydroxyhexadecanoyl-CoA <=> 3-Oxopalmitoyl-CoA. (S)-3-Hydroxyhexadecanoyl-CoA + NAD+ <=> 3-Oxopalmitoyl-CoA + NADH + H+ (R04737, EC 1.1.1.211, 1.1.1.35). Catalysed by 3-hydroxyacyl-CoA dehydrogenase: HADH (121147086); enoyl-CoA hydratase / 3-hydroxyacyl-CoA dehydrogenase / 3,2-trans-enoyl-CoA isomerase: EHHADH; enoyl-CoA hydratase / long-chain 3-hydroxyacyl-CoA dehydrogenase: HADHA.
Step 4: 3-Oxopalmitoyl-CoA <=> Tetradecanoyl-CoA + Acetyl-CoA. Tetradecanoyl-CoA + Acetyl-CoA <=> CoA + 3-Oxopalmitoyl-CoA (R03991, EC 2.3.1.16). Catalysed by acetyl-CoA acyltransferase 2: ACAA2 (121159678); acetyl-CoA acyltransferase: HADHB (121164737); acetyl-CoA acyltransferase 1: ACAA1 (121145712), 121145749.
Step 5: Tetradecanoyl-CoA => trans-Tetradec-2-enoyl-CoA. Tetradecanoyl-CoA + FAD <=> trans-Tetradec-2-enoyl-CoA + FADH2 (R03990, EC 1.3.3.6, 1.3.8.7, 1.3.8.8, 1.3.8.9). Catalysed by acyl-CoA oxidase: ACOX3, ACOX1; acyl-CoA dehydrogenase: ACADM; long-chain-acyl-CoA dehydrogenase: ACADL; very long chain acyl-CoA dehydrogenase: ACADVL.
Step 6: trans-Tetradec-2-enoyl-CoA <=> (S)-3-Hydroxytetradecanoyl-CoA. (S)-3-Hydroxytetradecanoyl-CoA <=> trans-Tetradec-2-enoyl-CoA + H2O (R04740, EC 4.2.1.17). Catalysed by enoyl-CoA hydratase: ECHS1; enoyl-CoA hydratase / 3-hydroxyacyl-CoA dehydrogenase / 3,2-trans-enoyl-CoA isomerase: EHHADH; enoyl-CoA hydratase / long-chain 3-hydroxyacyl-CoA dehydrogenase: HADHA.
Step 7: (S)-3-Hydroxytetradecanoyl-CoA <=> 3-Oxotetradecanoyl-CoA. (S)-3-Hydroxytetradecanoyl-CoA + NAD+ <=> 3-Oxotetradecanoyl-CoA + NADH (R04739, EC 1.1.1.211, 1.1.1.35). Catalysed by 3-hydroxyacyl-CoA dehydrogenase: HADH; enoyl-CoA hydratase / 3-hydroxyacyl-CoA dehydrogenase / 3,2-trans-enoyl-CoA isomerase: EHHADH; enoyl-CoA hydratase / long-chain 3-hydroxyacyl-CoA dehydrogenase: HADHA.
Step 8: 3-Oxotetradecanoyl-CoA <=> Lauroyl-CoA + Acetyl-CoA. Lauroyl-CoA + Acetyl-CoA <=> CoA + 3-Oxotetradecanoyl-CoA (R03858, EC 2.3.1.16). Catalysed by acetyl-CoA acyltransferase 2: ACAA2; acetyl-CoA acyltransferase: HADHB; acetyl-CoA acyltransferase 1: ACAA1, 121145749.
Step 9: Lauroyl-CoA => 2-trans-Dodecenoyl-CoA. Lauroyl-CoA + FAD <=> 2-trans-Dodecenoyl-CoA + FADH2 (R03857, EC 1.3.3.6, 1.3.8.7, 1.3.8.8). Catalysed by acyl-CoA oxidase: ACOX3, ACOX1; acyl-CoA dehydrogenase: ACADM; long-chain-acyl-CoA dehydrogenase: ACADL.
Step 10: 2-trans-Dodecenoyl-CoA <=> (S)-3-Hydroxydodecanoyl-CoA. (S)-3-Hydroxydodecanoyl-CoA <=> 2-trans-Dodecenoyl-CoA + H2O (R04170, EC 4.2.1.17). Catalysed by enoyl-CoA hydratase: ECHS1; enoyl-CoA hydratase / 3-hydroxyacyl-CoA dehydrogenase / 3,2-trans-enoyl-CoA isomerase: EHHADH; enoyl-CoA hydratase / long-chain 3-hydroxyacyl-CoA dehydrogenase: HADHA.
Step 11: (S)-3-Hydroxydodecanoyl-CoA <=> 3-Oxododecanoyl-CoA. (S)-3-Hydroxydodecanoyl-CoA + NAD+ <=> 3-Oxododecanoyl-CoA + NADH + H+ (R04741, EC 1.1.1.211, 1.1.1.35). Catalysed by 3-hydroxyacyl-CoA dehydrogenase: HADH; enoyl-CoA hydratase / 3-hydroxyacyl-CoA dehydrogenase / 3,2-trans-enoyl-CoA isomerase: EHHADH; enoyl-CoA hydratase / long-chain 3-hydroxyacyl-CoA dehydrogenase: HADHA.
Step 12: 3-Oxododecanoyl-CoA <=> Decanoyl-CoA + Acetyl-CoA. Decanoyl-CoA + Acetyl-CoA <=> CoA + 3-Oxododecanoyl-CoA (R04742, EC 2.3.1.16). Catalysed by acetyl-CoA acyltransferase 2: ACAA2; acetyl-CoA acyltransferase: HADHB; acetyl-CoA acyltransferase 1: ACAA1, 121145749.
Step 13: Decanoyl-CoA => trans-Dec-2-enoyl-CoA. Decanoyl-CoA + FAD <=> trans-Dec-2-enoyl-CoA + FADH2 (R04754, EC 1.3.3.6, 1.3.8.7, 1.3.8.8). Catalysed by acyl-CoA oxidase: ACOX3, ACOX1; acyl-CoA dehydrogenase: ACADM; long-chain-acyl-CoA dehydrogenase: ACADL.
Step 14: trans-Dec-2-enoyl-CoA <=> (S)-Hydroxydecanoyl-CoA. (S)-Hydroxydecanoyl-CoA <=> trans-Dec-2-enoyl-CoA + H2O (R04744, EC 4.2.1.17). Catalysed by enoyl-CoA hydratase: ECHS1; enoyl-CoA hydratase / 3-hydroxyacyl-CoA dehydrogenase / 3,2-trans-enoyl-CoA isomerase: EHHADH; enoyl-CoA hydratase / long-chain 3-hydroxyacyl-CoA dehydrogenase: HADHA.
Step 15: (S)-Hydroxydecanoyl-CoA <=> 3-Oxodecanoyl-CoA. (S)-Hydroxydecanoyl-CoA + NAD+ <=> 3-Oxodecanoyl-CoA + NADH + H+ (R04743, EC 1.1.1.211, 1.1.1.35). Catalysed by 3-hydroxyacyl-CoA dehydrogenase: HADH; enoyl-CoA hydratase / 3-hydroxyacyl-CoA dehydrogenase / 3,2-trans-enoyl-CoA isomerase: EHHADH; enoyl-CoA hydratase / long-chain 3-hydroxyacyl-CoA dehydrogenase: HADHA.
Step 16: 3-Oxodecanoyl-CoA <=> Octanoyl-CoA + Acetyl-CoA. Octanoyl-CoA + Acetyl-CoA <=> CoA + 3-Oxodecanoyl-CoA (R03778, EC 2.3.1.16). Catalysed by acetyl-CoA acyltransferase 2: ACAA2; acetyl-CoA acyltransferase: HADHB; acetyl-CoA acyltransferase 1: ACAA1, 121145749.
Step 17: Octanoyl-CoA => trans-Oct-2-enoyl-CoA. Octanoyl-CoA + FAD <=> trans-Oct-2-enoyl-CoA + FADH2 (R03777, EC 1.3.3.6, 1.3.8.7, 1.3.8.8). Catalysed by acyl-CoA oxidase: ACOX3, ACOX1; acyl-CoA dehydrogenase: ACADM; long-chain-acyl-CoA dehydrogenase: ACADL.
Step 18: trans-Oct-2-enoyl-CoA <=> (S)-3-Hydroxyoctanoyl-CoA. (S)-3-Hydroxyoctanoyl-CoA <=> trans-Oct-2-enoyl-CoA + H2O (R04746, EC 4.2.1.17). Catalysed by enoyl-CoA hydratase: ECHS1; enoyl-CoA hydratase / 3-hydroxyacyl-CoA dehydrogenase / 3,2-trans-enoyl-CoA isomerase: EHHADH; enoyl-CoA hydratase / long-chain 3-hydroxyacyl-CoA dehydrogenase: HADHA.
Step 19: (S)-3-Hydroxyoctanoyl-CoA <=> 3-Oxooctanoyl-CoA. (S)-3-Hydroxyoctanoyl-CoA + NAD+ <=> 3-Oxooctanoyl-CoA + NADH + H+ (R04745, EC 1.1.1.211, 1.1.1.35). Catalysed by 3-hydroxyacyl-CoA dehydrogenase: HADH; enoyl-CoA hydratase / 3-hydroxyacyl-CoA dehydrogenase / 3,2-trans-enoyl-CoA isomerase: EHHADH; enoyl-CoA hydratase / long-chain 3-hydroxyacyl-CoA dehydrogenase: HADHA.
Step 20: 3-Oxooctanoyl-CoA <=> Hexanoyl-CoA + Acetyl-CoA. Hexanoyl-CoA + Acetyl-CoA <=> CoA + 3-Oxooctanoyl-CoA (R04747, EC 2.3.1.16). Catalysed by acetyl-CoA acyltransferase 2: ACAA2; acetyl-CoA acyltransferase: HADHB; acetyl-CoA acyltransferase 1: ACAA1, 121145749.
Step 21: Hexanoyl-CoA => trans-Hex-2-enoyl-CoA. Hexanoyl-CoA + FAD <=> trans-Hex-2-enoyl-CoA + FADH2 (R04751, EC 1.3.3.6, 1.3.8.1, 1.3.8.5, 1.3.8.7, 1.3.8.8). Catalysed by acyl-CoA oxidase: ACOX3, ACOX1; butyryl-CoA dehydrogenase: ACADS (121172054); acyl-CoA dehydrogenase: ACADM; long-chain-acyl-CoA dehydrogenase: ACADL; short-chain 2-methylacyl-CoA dehydrogenase: ACADSB (121164083).
Step 22: trans-Hex-2-enoyl-CoA <=> (S)-Hydroxyhexanoyl-CoA. (S)-Hydroxyhexanoyl-CoA <=> trans-Hex-2-enoyl-CoA + H2O (R04749, EC 4.2.1.17). Catalysed by enoyl-CoA hydratase: ECHS1; enoyl-CoA hydratase / 3-hydroxyacyl-CoA dehydrogenase / 3,2-trans-enoyl-CoA isomerase: EHHADH; enoyl-CoA hydratase / long-chain 3-hydroxyacyl-CoA dehydrogenase: HADHA.
Step 23: (S)-Hydroxyhexanoyl-CoA <=> 3-Oxohexanoyl-CoA. (S)-Hydroxyhexanoyl-CoA + NAD+ <=> 3-Oxohexanoyl-CoA + NADH + H+ (R04748, EC 1.1.1.211, 1.1.1.35). Catalysed by 3-hydroxyacyl-CoA dehydrogenase: HADH; enoyl-CoA hydratase / 3-hydroxyacyl-CoA dehydrogenase / 3,2-trans-enoyl-CoA isomerase: EHHADH; enoyl-CoA hydratase / long-chain 3-hydroxyacyl-CoA dehydrogenase: HADHA.
Step 24: 3-Oxohexanoyl-CoA <=> Butanoyl-CoA + Acetyl-CoA. Acetyl-CoA + Butanoyl-CoA <=> CoA + 3-Oxohexanoyl-CoA (R01177, EC 2.3.1.16, 2.3.1.9). Catalysed by acetyl-CoA C-acetyltransferase: ACAT2 (121146006), ACAT1 (121154087); acetyl-CoA acyltransferase 2: ACAA2; acetyl-CoA acyltransferase: HADHB; acetyl-CoA acyltransferase 1: ACAA1, 121145749.
Step 25: Butanoyl-CoA => Crotonoyl-CoA. Butanoyl-CoA + FAD <=> FADH2 + Crotonoyl-CoA (R01175, EC 1.3.3.6, 1.3.8.1, 1.3.8.7). Catalysed by acyl-CoA oxidase: ACOX3, ACOX1; butyryl-CoA dehydrogenase: ACADS; acyl-CoA dehydrogenase: ACADM; short-chain 2-methylacyl-CoA dehydrogenase: ACADSB.
Step 26: Crotonoyl-CoA <=> (S)-3-Hydroxybutanoyl-CoA. (S)-3-Hydroxybutanoyl-CoA <=> Crotonoyl-CoA + H2O (R03026, EC 4.2.1.17). Catalysed by enoyl-CoA hydratase: ECHS1; enoyl-CoA hydratase / 3-hydroxyacyl-CoA dehydrogenase / 3,2-trans-enoyl-CoA isomerase: EHHADH; enoyl-CoA hydratase / long-chain 3-hydroxyacyl-CoA dehydrogenase: HADHA.
Step 27: (S)-3-Hydroxybutanoyl-CoA <=> Acetoacetyl-CoA. (S)-3-Hydroxybutanoyl-CoA + NAD+ <=> Acetoacetyl-CoA + NADH + H+ (R01975, EC 1.1.1.35). Catalysed by 3-hydroxyacyl-CoA dehydrogenase: HADH; enoyl-CoA hydratase / 3-hydroxyacyl-CoA dehydrogenase / 3,2-trans-enoyl-CoA isomerase: EHHADH.
Step 28: Acetoacetyl-CoA <=> Acetyl-CoA. 2 Acetyl-CoA <=> CoA + Acetoacetyl-CoA (R00238, EC 2.3.1.16, 2.3.1.9). Catalysed by acetyl-CoA C-acetyltransferase: ACAT2, ACAT1; acetyl-CoA acyltransferase 2: ACAA2; acetyl-CoA acyltransferase: HADHB; acetyl-CoA acyltransferase 1: ACAA1, 121145749.

[Further reactions]
  Hexadecanoic acid <=> Palmitoyl-CoA. ATP + Hexadecanoic acid + CoA <=> AMP + Palmitoyl-CoA + Diphosphate (R01280, EC 6.2.1.3). Catalysed by long-chain-fatty-acid---CoA ligase: ACSL1 (121146707), ACSL6 (121153719), ACSL3 (121158179), ACSL5 (121164145), 121167504, ACSL4 (121169377); long-chain-fatty-acid---CoA ligase: ACSBG1 (121148677), 121162999, ACSBG2 (121163346).
  L-Palmitoylcarnitine => Palmitoyl-CoA. Palmitoyl-CoA + L-Carnitine <=> CoA + L-Palmitoylcarnitine (R01923, EC 2.3.1.21). Catalysed by carnitine O-palmitoyltransferase 1, liver isoform: CPT1A (121150135), 121150174; carnitine O-palmitoyltransferase 2: CPT2 (121155271); carnitine O-palmitoyltransferase 1, muscle isoform: CPT1B (121163974); carnitine O-palmitoyltransferase 1, brain isoform: CPT1C (121154881).
  Glutaryl-CoA => Crotonoyl-CoA. Glutaryl-CoA + FAD <=> FADH2 + Crotonoyl-CoA + CO2 (R02487, EC 1.3.8.6). Catalysed by glutaryl-CoA dehydrogenase: GCDH (121163327).
  cis,cis-3,6-Dodecadienoyl-CoA <=> trans,cis-Lauro-2,6-dienoyl-CoA (R04756, EC 5.3.3.8). Catalysed by enoyl-CoA hydratase / 3-hydroxyacyl-CoA dehydrogenase / 3,2-trans-enoyl-CoA isomerase: EHHADH.
  Primary alcohol <=> Aldehyde. Primary alcohol + NAD+ <=> Aldehyde + NADH + H+ (R00623, EC 1.1.1.1). Catalysed by S-(hydroxymethyl)glutathione dehydrogenase / alcohol dehydrogenase: ADH5 (121147173).
  Aldehyde <=> Fatty acid. Aldehyde + NAD+ + H2O <=> Fatty acid + NADH + H+ (R00631, EC 1.2.1.3). Catalysed by aldehyde dehydrogenase (NAD+): ALDH1B1 (121144897), ALDH16A1 (121154866), ALDH2 (121160869), ALDH3A2 (121170022); aldehyde dehydrogenase family 9 member A1: ALDH9A1 (121171509); aldehyde dehydrogenase family 7 member A1: ALDH7A1 (121148908), 121167526.
  Fatty acid => omega-Hydroxy fatty acid. Fatty acid + Oxygen + [Reduced NADPH---hemoprotein reductase] <=> omega-Hydroxy fatty acid + [Oxidized NADPH---hemoprotein reductase] + H2O (R01348, EC 1.14.14.80). Catalysed by long-chain fatty acid omega-monooxygenase: 121147358.

[Modules complete in this genome]
  beta-Oxidation, acyl-CoA synthesis (M00086)
  beta-Oxidation (M00087)
